Organism: Chlamydomonas reinhardtii
Source: MapMan bin assignment (MapMan 3, JGI v5.5)

Genes assigned to this bin (1):
- CHLRE_01g025400v5 (uncharacterized protein)

MapMan bin: cell > motility > eukaryotes > central pair > C2b
Identifier: 31.6.1.6.4
Parent bin: cell > motility > eukaryotes > central pair
